# Lipid metabolism > fatty acid biosynthesis > plastidial fatty acid synthase (ptFAS) system > ketoacyl-ACP synthase (ptKAS) activities > ketoacyl-ACP synthase II

Organism: Chara braunii
Source: MapMan bin assignment (PLAZA 5.0)

Genes assigned to this bin (1):
- CBR_g3177

Identifier: 5.1.4.2.2
Parent bin: Lipid metabolism > fatty acid biosynthesis > plastidial fatty acid synthase (ptFAS) system > ketoacyl-ACP synthase (ptKAS) activities
